1547448.3 (emmamglass/ProbioticsAndWomensHealth): Alanine, aspartate and glutamate metabolism
Organism: Arachnia rubra
17 reactions and 24 genes.
The model file names no subsystems; reactions are grouped by the subsystem or pathway that their identifiers have in BiGG, VMH, KEGG or MetaCyc, so a group may be only a fragment of its pathway.
The model names genes by KEGG entries, such as aori:SD37_13245. These are probably homologs, not this organism's own genes.

1. Succinate-Semialdehyde Dehydrogenase (Nad(P)+) (rxn32195_c), EC 1.2.1.16, 1.2.1.79
   4-Oxobutanoate + H2O + NADP <-> Succinate + NADPH + 2 H+  (cytosol)
   Genes: aori:SD37_13245 or ppc:HMPREF9154_1554

2. Succinate-semialdehyde dehydrogenase (rxn31894_c), EC 1.2.1.16, 1.2.1.24
   H2O + NAD + 4-Oxobutanoate <-> NADH + Succinate + 2 H+  (cytosol)
   Genes: aori:SD37_13245 or ppc:HMPREF9154_1554

3. L-Alanine:NAD+ oxidoreductase (deaminating) (rxn00278_c), EC 1.4.1.1
   H2O + NAD + L-Alanine <-> NADH + NH3 + Pyruvate + H+  (cytosol)
   Genes: ppc:HMPREF9154_1545 or avc:NCTC10951_01568

4. 2-Oxosuccinamate amidohydrolase (rxn24177_c), EC 3.5.1.-, 3.5.1.3
   2-Oxosuccinamate + H2O <-> NH3 + Oxaloacetate  (cytosol)
   Genes: pmar:B0X71_16035 or hgn:E6W36_08880

5. 2-Oxoglutaramate amidohydrolase (rxn31885_c), EC 3.5.1.-, 3.5.1.111, 3.5.1.3
   2-Oxoglutaramate + H2O <-> NH3 + 2-Oxoglutarate  (cytosol)
   Genes: pmar:B0X71_16035 or hgn:E6W36_08880

6. GOGAT (rxn27889_c), EC 1.4.1.13
   NADP + 2 L-Glutamate <-> NADPH + 2-Oxoglutarate + L-Glutamine + H+  (cytosol)
   Genes: fpe:Ferpe_2010

7. Glutamate Dehydrogenase 2 (rxn27887_c), EC 1.4.1.3, 1.4.1.4
   H2O + NADP + L-Glutamate <-> NADPH + NH3 + 2-Oxoglutarate + H+  (cytosol)
   Genes: fpe:Ferpe_2010 or ppc:HMPREF9154_1115

8. GLUN (rxn30680_c), EC 3.5.1.2, 3.5.1.38, 6.3.5.4
   H2O + L-Glutamine -> NH3 + L-Glutamate  (cytosol)
   Genes: ppc:HMPREF9154_1625 or ppc:HMPREF9154_1624 or haxi:HAALTHF_04080n

9. Glutamate-Ammonia Ligase (rxn19836_c), EC 6.3.1.2
   ATP + NH3 + L-Glutamate -> ADP + Phosphate + L-Glutamine + H+  (cytosol)
   Genes: ppc:HMPREF9154_2617 or ppc:HMPREF9154_1209 or ppc:HMPREF9154_1223

10. Glucosamine--Fructose-6-Phosphate Aminotransferase (Isomerizing) (rxn32371_c), EC 2.6.1.16
   L-Glutamine + D-fructose-6-phosphate <-> L-Glutamate + D-Glucosamine phosphate  (cytosol)
   Genes: red:roselon_00100 or ppc:HMPREF9154_2174

11. GLUDC (rxn34786_c), EC 4.1.1.15
   L-Glutamate + H+ -> GABA + CO2  (cytosol)
   Genes: ppc:HMPREF9154_2502

12. (S)-1-Pyrroline-5-Carboxylate:Nadp+ Oxidoreductase (rxn33563_c), EC 1.5.1.12
   1-Pyrroline-5-carboxylate + 2 H2O + NADP <-> NADPH + L-Glutamate + H+  (cytosol)
   Genes: ppc:HMPREF9154_2632 or dms:E8L03_16195

13. 1-Pyrroline-5-Carboxylate Dehydrogenase (rxn32901_c), EC 1.5.1.12
   2 H2O + NAD + 1-Pyrroline-5-carboxylate <-> NADH + L-Glutamate + H+  (cytosol)
   Genes: ppc:HMPREF9154_2632 or dms:E8L03_16195

14. ASNN (rxn30618_c), EC 3.5.1.1, 3.5.1.38
   L-Asparagine + H2O -> NH3 + L-Aspartate  (cytosol)
   Genes: arp:NIES39_E04380 or slau:SLA_1544

15. ARGSS (rxn27717_c), EC 6.3.4.5
   L-Aspartate + Citrulline + ATP -> L-Argininosuccinate + PPi + AMP + 2 H+  (cytosol)
   Genes: ppc:HMPREF9154_2957

16. 2-(Nomega-L-arginino)succinate arginine-lyase (fumarate-forming) (rxn27716_c), EC 4.3.2.1
   L-Argininosuccinate <-> L-Arginine + Fumarate  (cytosol)
   Genes: ppc:HMPREF9154_2026

17. L-Aspartate ammonia-lyase (rxn00347_c), EC 3.5.1.38, 4.3.1.1
   L-Aspartate <-> NH3 + Fumarate  (cytosol)
   Genes: ppc:HMPREF9154_0303